# Redox homeostasis > ascorbate-based redox regulation > glutathione reductase (GR)

Organism: Calamus simplicifolius
Source: MapMan bin assignment (PLAZA 5.0)

Genes assigned to this bin (3):
- CALSI_Maker00039400
- CALSI_Maker00021721
- CALSI_Maker00040116

Identifier: 10.5.4
Parent bin: Redox homeostasis > ascorbate-based redox regulation
